A KEGG organism pathway
Organism: Postia placenta (Eukaryotes > Fungi > Basidiomycetes > Agaricomycetes)
The steps and any description are KEGG's general ones. This genome's genes are matched to them by orthology.
Only part of this genome's gene assignments is listed here.

## Reactions
- (3S)-3-Hydroxyadipyl-CoA => 3-Oxoadipyl-CoA. (3S)-3-Hydroxyadipyl-CoA + NAD+ <=> 3-Oxoadipyl-CoA + NADH + H+ (R06941, EC 1.1.1.157). Catalysed by 3-hydroxybutyryl-CoA dehydrogenase: POSPLDRAFT_88727.
- Phenylpyruvate <=> L-Phenylalanine. L-Phenylalanine + 2-Oxoglutarate <=> Phenylpyruvate + L-Glutamate (R00694, EC 2.6.1.9). Catalysed by histidinol-phosphate aminotransferase: POSPLDRAFT_93087.
- Phenylpyruvate <=> 2-Hydroxy-3-phenylpropenoate (R01378, EC 5.3.2.1). Catalysed by phenylpyruvate tautomerase: POSPLDRAFT_105444, POSPLDRAFT_28475, POSPLDRAFT_88655.
- 2-Phenylacetamide => Phenylacetic acid. 2-Phenylacetamide + H2O <=> Phenylacetic acid + Ammonia (R02540, EC 3.5.1.4). Catalysed by amidase: POSPLDRAFT_100076, POSPLDRAFT_91989, POSPLDRAFT_99906.

This pathway is Phenylalanine metabolism - Postia placenta.
KEGG pathway ppl00360
Class: Metabolism > Amino acid metabolism
